# Lipoic acid metabolism - Brucella abortus 2308
KEGG pathway bmf00785
Organism: Brucella abortus 2308 (Prokaryotes > Bacteria > Alphaproteobacteria > Brucella)
Projected from a reference pathway through KEGG orthologs, so not all of it need apply to this organism.
Class: Metabolism > Metabolism of cofactors and vitamins

[Pyruvate oxidation, pyruvate => acetyl-CoA (module M00307, complete in this genome)]
1) Pyruvate + Thiamin diphosphate => 2-(alpha-Hydroxyethyl)thiamine diphosphate. Pyruvate + Thiamin diphosphate <=> 2-(alpha-Hydroxyethyl)thiamine diphosphate + CO2 (R00014, EC 1.2.4.1). Catalysed by pyruvate dehydrogenase E1 component subunit alpha: BAB1_1152; pyruvate dehydrogenase E1 component subunit beta: BAB1_1151.
2) 2-(alpha-Hydroxyethyl)thiamine diphosphate + Enzyme N6-(lipoyl)lysine <=> [Dihydrolipoyllysine-residue acetyltransferase] S-acetyldihydrolipoyllysine + Thiamin diphosphate (R03270, EC 1.2.4.1). Catalysed by pyruvate dehydrogenase E1 component subunit alpha: BAB1_1152; pyruvate dehydrogenase E1 component subunit beta: BAB1_1151.
3) [Dihydrolipoyllysine-residue acetyltransferase] S-acetyldihydrolipoyllysine => Acetyl-CoA + Enzyme N6-(dihydrolipoyl)lysine. Acetyl-CoA + Enzyme N6-(dihydrolipoyl)lysine <=> CoA + [Dihydrolipoyllysine-residue acetyltransferase] S-acetyldihydrolipoyllysine (R02569, EC 2.3.1.12). Catalysed by pyruvate dehydrogenase E2 component (dihydrolipoyllysine-residue acetyltransferase): aceF (BAB1_1150), BAB2_0032.
- Alternative to steps 1-3: Pyruvate => Acetyl-CoA. Pyruvate + CoA + NAD+ <=> Acetyl-CoA + CO2 + NADH + H+ (R00209, EC 1.2.1.104). Catalysed by pyruvate dehydrogenase E1 component subunit alpha: BAB1_1152; pyruvate dehydrogenase E1 component subunit beta: BAB1_1151; dihydrolipoyl dehydrogenase: BAB1_1149, lpdA-2 (BAB1_1918), lpdA-3 (BAB2_0712); pyruvate dehydrogenase E2 component (dihydrolipoyllysine-residue acetyltransferase): aceF, BAB2_0032.
4) Enzyme N6-(dihydrolipoyl)lysine <=> Enzyme N6-(lipoyl)lysine. Enzyme N6-(dihydrolipoyl)lysine + NAD+ <=> Enzyme N6-(lipoyl)lysine + NADH + H+ (R07618, EC 1.8.1.4). Catalysed by dihydrolipoyl dehydrogenase: BAB1_1149, lpdA-2, lpdA-3.

[Lipoic acid biosynthesis, plants and bacteria, octanoyl-ACP => dihydrolipoyl-E2/H (module M00881, complete in this genome)]
1) Octanoyl-[acp] => [Lipoyl-carrier protein E2]-N6-octanoyl-L-lysine. Octanoyl-[acp] + Lipoyl-carrier protein E2 <=> [Lipoyl-carrier protein E2]-N6-octanoyl-L-lysine + Acyl-carrier protein (R12427, EC 2.3.1.181). Catalysed by lipoyl(octanoyl) transferase: lipB (BAB2_0651).
2) [Lipoyl-carrier protein E2]-N6-octanoyl-L-lysine => Enzyme N6-(dihydrolipoyl)lysine. [Lipoyl-carrier protein E2]-N6-octanoyl-L-lysine + [Fe-S] cluster scaffold protein carrying a [4Fe-4S]2+ cluster + 2 S-Adenosyl-L-methionine + 2 Reduced [2Fe-2S] ferredoxin + 8 H+ <=> Enzyme N6-(dihydrolipoyl)lysine + [Fe-S] cluster scaffold protein + 2 Hydrogen sulfide + 4 Fe2+ + 2 L-Methionine + 2 5'-Deoxyadenosine + 2 Oxidized [2Fe-2S] ferredoxin (R12423, EC 2.8.1.8). Catalysed by lipoyl synthase: lipA (BAB1_1147).
3) From the substrate of step 1: Octanoyl-[acp] => [Glycine cleavage system H]-N6-octanoyl-L-lysine. Octanoyl-[acp] + Glycine cleavage system H <=> [Glycine cleavage system H]-N6-octanoyl-L-lysine + Acyl-carrier protein (R12428, EC 2.3.1.181). Catalysed by lipoyl(octanoyl) transferase: lipB.
4) [Glycine cleavage system H]-N6-octanoyl-L-lysine => Dihydrolipoylprotein. [Glycine cleavage system H]-N6-octanoyl-L-lysine + [Fe-S] cluster scaffold protein carrying a [4Fe-4S]2+ cluster + 2 S-Adenosyl-L-methionine + 2 Reduced [2Fe-2S] ferredoxin + 8 H+ <=> Dihydrolipoylprotein + [Fe-S] cluster scaffold protein + 2 Hydrogen sulfide + 4 Fe2+ + 2 L-Methionine + 2 5'-Deoxyadenosine + 2 Oxidized [2Fe-2S] ferredoxin (R12424, EC 2.8.1.8). Catalysed by lipoyl synthase: lipA.

[Glycine cleavage system (module M00621, complete in this genome)]
1) Glycine + Lipoylprotein <=> [Protein]-S8-aminomethyldihydrolipoyllysine + CO2 (R03425, EC 1.4.4.2). Catalysed by glycine cleavage system P protein (glycine dehydrogenase): gcvP (BAB2_0515).
2) [Protein]-S8-aminomethyldihydrolipoyllysine + Tetrahydrofolate <=> Dihydrolipoylprotein + 5,10-Methylenetetrahydrofolate + Ammonia (R04125, EC 2.1.2.10). Catalysed by glycine cleavage system T protein (aminomethyltransferase): gcvT (BAB2_0513).
3) Dihydrolipoylprotein <=> Lipoylprotein. Dihydrolipoylprotein + NAD+ <=> Lipoylprotein + NADH + H+ (R03815, EC 1.8.1.4). Catalysed by dihydrolipoyl dehydrogenase: BAB1_1149, lpdA-2, lpdA-3.
4) From the substrate of step 2: Glycine + Tetrahydrofolate => Ammonia + 5,10-Methylenetetrahydrofolate. Glycine + Tetrahydrofolate + NAD+ <=> 5,10-Methylenetetrahydrofolate + Ammonia + CO2 + NADH + H+ (R01221, EC 1.4.1.27). Catalysed by glycine cleavage system P protein (glycine dehydrogenase): gcvP; dihydrolipoyl dehydrogenase: BAB1_1149, lpdA-2, lpdA-3; glycine cleavage system T protein (aminomethyltransferase): gcvT; glycine cleavage system H protein: gcvH (BAB2_0514).

[Further reactions]
- Links Enzyme N6-(dihydrolipoyl)lysine + 2-Methylpropanoyl-CoA and [Dihydrolipoyllysine-residue (2-methylpropanoyl)transferase] S-(2-methylpropanoyl)dihydrolipoyllysine. 2-Methylpropanoyl-CoA + Enzyme N6-(dihydrolipoyl)lysine <=> CoA + [Dihydrolipoyllysine-residue (2-methylpropanoyl)transferase] S-(2-methylpropanoyl)dihydrolipoyllysine (R02662, EC 2.3.1.168). Catalysed by 2-oxoisovalerate dehydrogenase E2 component (dihydrolipoyl transacylase): BAB2_0713.
- Links Enzyme N6-(dihydrolipoyl)lysine + (S)-2-Methylbutanoyl-CoA and [Dihydrolipoyllysine-residue (2-methylpropanoyl)transferase] S-(2-methylbutanoyl)dihydrolipoyllysine. (S)-2-Methylbutanoyl-CoA + Enzyme N6-(dihydrolipoyl)lysine <=> CoA + [Dihydrolipoyllysine-residue (2-methylpropanoyl)transferase] S-(2-methylbutanoyl)dihydrolipoyllysine (R03174, EC 2.3.1.168). Catalysed by 2-oxoisovalerate dehydrogenase E2 component (dihydrolipoyl transacylase): BAB2_0713.
- Links Enzyme N6-(dihydrolipoyl)lysine + 3-Methylbutanoyl-CoA and [Dihydrolipoyllysine-residue (2-methylpropanoyl)transferase] S-(3-methylbutanoyl)dihydrolipoyllysine. 3-Methylbutanoyl-CoA + Enzyme N6-(dihydrolipoyl)lysine <=> CoA + [Dihydrolipoyllysine-residue (2-methylpropanoyl)transferase] S-(3-methylbutanoyl)dihydrolipoyllysine (R04097, EC 2.3.1.168). Catalysed by 2-oxoisovalerate dehydrogenase E2 component (dihydrolipoyl transacylase): BAB2_0713.
- 2-Oxoglutarate + Thiamin diphosphate => 3-Carboxy-1-hydroxypropyl-ThPP. 2-Oxoglutarate + Thiamin diphosphate <=> 3-Carboxy-1-hydroxypropyl-ThPP + CO2 (R00621, EC 1.2.4.2). Catalysed by 2-oxoglutarate dehydrogenase E1 component: sucA (BAB1_1923).
- 3-Carboxy-1-hydroxypropyl-ThPP + Enzyme N6-(lipoyl)lysine <=> [Dihydrolipoyllysine-residue succinyltransferase] S-succinyldihydrolipoyllysine + Thiamin diphosphate (R03316, EC 1.2.4.2). Catalysed by 2-oxoglutarate dehydrogenase E1 component: sucA.
- Links Thiamin diphosphate + 3-Methyl-2-oxobutanoic acid and 2-Methyl-1-hydroxypropyl-ThPP. 3-Methyl-2-oxobutanoic acid + Thiamin diphosphate <=> 2-Methyl-1-hydroxypropyl-ThPP + CO2 (R07599, EC 1.2.4.4). Catalysed by 2-oxoisovalerate dehydrogenase E1 component subunit alpha: BAB2_0715; 2-oxoisovalerate dehydrogenase E1 component subunit beta: BAB2_0714; 2-oxoisovalerate dehydrogenase E1 component: BAB2_0031.
- Links 2-Methyl-1-hydroxypropyl-ThPP + Enzyme N6-(lipoyl)lysine and Thiamin diphosphate + [Dihydrolipoyllysine-residue (2-methylpropanoyl)transferase] S-(2-methylpropanoyl)dihydrolipoyllysine. 2-Methyl-1-hydroxypropyl-ThPP + Enzyme N6-(lipoyl)lysine <=> [Dihydrolipoyllysine-residue (2-methylpropanoyl)transferase] S-(2-methylpropanoyl)dihydrolipoyllysine + Thiamin diphosphate (R07600, EC 1.2.4.4). Catalysed by 2-oxoisovalerate dehydrogenase E1 component subunit alpha: BAB2_0715; 2-oxoisovalerate dehydrogenase E1 component subunit beta: BAB2_0714; 2-oxoisovalerate dehydrogenase E1 component: BAB2_0031.
- Links Thiamin diphosphate + 4-Methyl-2-oxopentanoate and 3-Methyl-1-hydroxybutyl-ThPP. 4-Methyl-2-oxopentanoate + Thiamin diphosphate <=> 3-Methyl-1-hydroxybutyl-ThPP + CO2 (R07601, EC 1.2.4.4). Catalysed by 2-oxoisovalerate dehydrogenase E1 component subunit alpha: BAB2_0715; 2-oxoisovalerate dehydrogenase E1 component subunit beta: BAB2_0714; 2-oxoisovalerate dehydrogenase E1 component: BAB2_0031.
- Links 3-Methyl-1-hydroxybutyl-ThPP + Enzyme N6-(lipoyl)lysine and Thiamin diphosphate + [Dihydrolipoyllysine-residue (2-methylpropanoyl)transferase] S-(3-methylbutanoyl)dihydrolipoyllysine. 3-Methyl-1-hydroxybutyl-ThPP + Enzyme N6-(lipoyl)lysine <=> [Dihydrolipoyllysine-residue (2-methylpropanoyl)transferase] S-(3-methylbutanoyl)dihydrolipoyllysine + Thiamin diphosphate (R07602, EC 1.2.4.4). Catalysed by 2-oxoisovalerate dehydrogenase E1 component subunit alpha: BAB2_0715; 2-oxoisovalerate dehydrogenase E1 component subunit beta: BAB2_0714; 2-oxoisovalerate dehydrogenase E1 component: BAB2_0031.
- Links Thiamin diphosphate + (S)-3-Methyl-2-oxopentanoic acid and 2-Methyl-1-hydroxybutyl-ThPP. (S)-3-Methyl-2-oxopentanoic acid + Thiamin diphosphate <=> 2-Methyl-1-hydroxybutyl-ThPP + CO2 (R07603, EC 1.2.4.4). Catalysed by 2-oxoisovalerate dehydrogenase E1 component subunit alpha: BAB2_0715; 2-oxoisovalerate dehydrogenase E1 component subunit beta: BAB2_0714; 2-oxoisovalerate dehydrogenase E1 component: BAB2_0031.
- Links 2-Methyl-1-hydroxybutyl-ThPP + Enzyme N6-(lipoyl)lysine and Thiamin diphosphate + [Dihydrolipoyllysine-residue (2-methylpropanoyl)transferase] S-(2-methylbutanoyl)dihydrolipoyllysine. 2-Methyl-1-hydroxybutyl-ThPP + Enzyme N6-(lipoyl)lysine <=> [Dihydrolipoyllysine-residue (2-methylpropanoyl)transferase] S-(2-methylbutanoyl)dihydrolipoyllysine + Thiamin diphosphate (R07604, EC 1.2.4.4). Catalysed by 2-oxoisovalerate dehydrogenase E1 component subunit alpha: BAB2_0715; 2-oxoisovalerate dehydrogenase E1 component subunit beta: BAB2_0714; 2-oxoisovalerate dehydrogenase E1 component: BAB2_0031.
- [Dihydrolipoyllysine-residue succinyltransferase] S-glutaryldihydrolipoyllysine => Enzyme N6-(dihydrolipoyl)lysine + Glutaryl-CoA. Glutaryl-CoA + Enzyme N6-(dihydrolipoyl)lysine <=> CoA + [Dihydrolipoyllysine-residue succinyltransferase] S-glutaryldihydrolipoyllysine (R02571, EC 2.3.1.61). Catalysed by 2-oxoglutarate dehydrogenase E2 component (dihydrolipoamide succinyltransferase): sucB (BAB1_1922).
- [Dihydrolipoyllysine-residue succinyltransferase] S-succinyldihydrolipoyllysine => Succinyl-CoA + Enzyme N6-(dihydrolipoyl)lysine. Succinyl-CoA + Enzyme N6-(dihydrolipoyl)lysine <=> CoA + [Dihydrolipoyllysine-residue succinyltransferase] S-succinyldihydrolipoyllysine (R02570, EC 2.3.1.61). Catalysed by 2-oxoglutarate dehydrogenase E2 component (dihydrolipoamide succinyltransferase): sucB.

[Modules complete in this genome]
- Glycine cleavage system (M00621)
- Pyruvate oxidation, pyruvate => acetyl-CoA (M00307)
- Lipoic acid biosynthesis, plants and bacteria, octanoyl-ACP => dihydrolipoyl-E2/H (M00881)
